Starch and sucrose metabolism - Ralstonia mannitolilytica
KEGG pathway rmn00500
Organism: Ralstonia mannitolilytica (Prokaryotes > Bacteria > Betaproteobacteria > Ralstonia)
The steps and any description are KEGG's general ones. This genome's genes are matched to them by orthology.
Only part of this genome's gene assignments is listed here.
Class: Metabolism > Carbohydrate metabolism

[Trehalose biosynthesis, D-glucose-1P => trehalose (module M00565, partly present)]
Step 1: D-Glucose 1-phosphate => ADP-glucose. Reaction R00948.
Step 2: ADP-glucose => Amylose. ADP-glucose + Amylose <=> ADP + Amylose (R02421, EC 2.4.1.21). Catalysed by starch synthase: TK49_20070.
Step 3: Amylose <=> Starch (R02110, EC 2.4.1.18). Catalysed by 1,4-alpha-glucan branching enzyme: TK49_20055.
Step 4: Starch => Maltodextrin. Starch + n H2O <=> (n+1) Maltodextrin (R11261, EC 3.2.1.68). Catalysed by isoamylase: TK49_20050.
Step 5: Maltodextrin <=> 1-alpha-D-[(1->4)-alpha-D-Glucosyl](n-1)-alpha-D-glucopyranoside (R01824, EC 5.4.99.15). Catalysed by (1->4)-alpha-D-glucan 1-alpha-D-glucosylmutase: TK49_20035.
Step 6: 1-alpha-D-[(1->4)-alpha-D-Glucosyl](n-1)-alpha-D-glucopyranoside => alpha,alpha-Trehalose. 1-alpha-D-[(1->4)-alpha-D-Glucosyl](n-1)-alpha-D-glucopyranoside + H2O <=> alpha,alpha-Trehalose + Maltodextrin (R11256, EC 3.2.1.141). Catalysed by maltooligosyltrehalose trehalohydrolase: TK49_20045.

[Further reactions]
D-Glucose 1-phosphate => UDP-glucose. UTP + D-Glucose 1-phosphate <=> Diphosphate + UDP-glucose (R00289, EC 2.7.7.9). Catalysed by UTP--glucose-1-phosphate uridylyltransferase: TK49_14640.
Starch => D-Glucose 1-phosphate. Starch + Orthophosphate <=> Amylose + D-Glucose 1-phosphate (R02111, EC 2.4.1.1). Catalysed by 4-alpha-glucanotransferase: TK49_20040.
D-Glucose 1-phosphate <=> D-Glucose 6-phosphate (R08639, EC 5.4.2.2). Catalysed by phosphomannomutase / phosphoglucomutase: TK49_07530.
D-Glucose => D-Glucose 6-phosphate. ATP + D-Glucose <=> ADP + D-Glucose 6-phosphate (R00299, EC 2.7.1.2). Catalysed by glucokinase: TK49_18590.
D-Glucose 6-phosphate <=> D-Fructose 6-phosphate (R00771, EC 5.3.1.9). Catalysed by glucose-6-phosphate isomerase: TK49_11945.
UDP-glucose + D-Glucose 6-phosphate => alpha,alpha'-Trehalose 6-phosphate. UDP-glucose + alpha-D-Glucose 6-phosphate <=> UDP + alpha,alpha'-Trehalose 6-phosphate (R02737, EC 2.4.1.15). Catalysed by trehalose 6-phosphate synthase: TK49_21795.
alpha,alpha'-Trehalose 6-phosphate => alpha,alpha-Trehalose. alpha,alpha'-Trehalose 6-phosphate + H2O <=> alpha,alpha-Trehalose + Orthophosphate (R02778, EC 3.1.3.12). Catalysed by trehalose 6-phosphate phosphatase: TK49_21800.
Cellobiose => 6-Phospho-beta-D-glucosyl-(1,4)-D-glucose. Protein N(pi)-phospho-L-histidine + Cellobiose <=> Protein histidine + 6-Phospho-beta-D-glucosyl-(1,4)-D-glucose (R11172, EC 2.7.1.205). Catalysed by cellobiose PTS system EIIC component: TK49_19770.
Starch <=> Dextrin + Maltose (R02112, EC 3.2.1.1). Catalysed by maltose alpha-D-glucosyltransferase / alpha-amylase: TK49_20060.
Maltose => D-Glucose. Maltose + H2O <=> 2 D-Glucose (R00028, EC 3.2.1.20). Catalysed by alpha-glucosidase: TK49_09650.
Maltose <=> alpha,alpha-Trehalose (R01557, EC 5.4.99.16). Catalysed by maltose alpha-D-glucosyltransferase / alpha-amylase: TK49_20060.
Maltose => D-Glucose + Amylose. Amylose + n D-Glucose <=> n Maltose (R05196, EC 2.4.1.25). Catalysed by 4-alpha-glucanotransferase: TK49_20040.
Maltodextrin => Maltose. Maltodextrin + H2O <=> Maltose (R11262, EC 3.2.1.1). Catalysed by maltose alpha-D-glucosyltransferase / alpha-amylase: TK49_20060.
Sucrose => D-Glucose + D-Fructose. Sucrose + H2O <=> D-Fructose + D-Glucose (R00801, EC 3.2.1.20). Catalysed by alpha-glucosidase: TK49_09650.
D-Fructose => D-Fructose 6-phosphate. ATP + D-Fructose <=> ADP + D-Fructose 6-phosphate (R00760, EC 2.7.1.4). Catalysed by fructokinase: TK49_21075.
